Glycolysis / Gluconeogenesis - Niallia sp. Man26
KEGG pathway nil00010
Organism: Niallia sp. Man26 (Prokaryotes > Bacteria > Bacilli > Niallia)
Genes are placed on KEGG's reference pathway by orthology. The organism may not use every step.
Only part of this genome's gene assignments is listed here.
Class: Metabolism > Carbohydrate metabolism

Glycolysis (Embden-Meyerhof pathway), glucose => pyruvate (module M00001, complete in this genome)
1) alpha-D-Glucose => alpha-D-Glucose 6-phosphate. Reaction R01786 or R02189 or R09085.
2) alpha-D-Glucose 6-phosphate <=> D-Fructose 6-phosphate. Reaction R13199.
3) D-Fructose 6-phosphate => D-Fructose 1,6-bisphosphate. Reaction R00756 or R05805.
4) D-Fructose 1,6-bisphosphate <=> Glycerone phosphate + D-Glyceraldehyde 3-phosphate (R01068, EC 4.1.2.13). Catalysed by fructose-bisphosphate aldolase, class II: L8T27_017485.
5) Glycerone phosphate <=> D-Glyceraldehyde 3-phosphate. D-Glyceraldehyde 3-phosphate <=> Glycerone phosphate (R01015, EC 5.3.1.1). Catalysed by triosephosphate isomerase (TIM): tpiA (L8T27_016410).
6) D-Glyceraldehyde 3-phosphate <=> 3-Phospho-D-glyceroyl phosphate. D-Glyceraldehyde 3-phosphate + Orthophosphate + NAD+ <=> 3-Phospho-D-glyceroyl phosphate + NADH + H+ (R01061, EC 1.2.1.12). Catalysed by glyceraldehyde 3-phosphate dehydrogenase (phosphorylating): gap (L8T27_016420).
7) 3-Phospho-D-glyceroyl phosphate <=> 3-Phospho-D-glycerate. ATP + 3-Phospho-D-glycerate <=> ADP + 3-Phospho-D-glyceroyl phosphate (R01512, EC 2.7.2.3). Catalysed by phosphoglycerate kinase: L8T27_016415.
8) 3-Phospho-D-glycerate <=> 2-Phospho-D-glycerate. 2-Phospho-D-glycerate <=> 3-Phospho-D-glycerate (R01518, EC 5.4.2.12). Catalysed by 2,3-bisphosphoglycerate-independent phosphoglycerate mutase: gpmI (L8T27_016405).
9) 2-Phospho-D-glycerate <=> Phosphoenolpyruvate. 2-Phospho-D-glycerate <=> Phosphoenolpyruvate + H2O (R00658, EC 4.2.1.11). Catalysed by enolase 1/2/3: eno (L8T27_016400).
10) Phosphoenolpyruvate => Pyruvate. ATP + Pyruvate <=> ADP + Phosphoenolpyruvate (R00200, EC 2.7.1.40). Catalysed by pyruvate kinase: pyk (L8T27_014750), pyk (L8T27_016070).

Further reactions
  D-Fructose 1,6-bisphosphate => D-Fructose 6-phosphate. D-Fructose 1,6-bisphosphate + H2O <=> D-Fructose 6-phosphate + Orthophosphate (R00762, EC 3.1.3.11). Catalysed by fructose-1,6-bisphosphatase III: L8T27_013775.
  Pyruvate + Thiamin diphosphate => 2-(alpha-Hydroxyethyl)thiamine diphosphate. Pyruvate + Thiamin diphosphate <=> 2-(alpha-Hydroxyethyl)thiamine diphosphate + CO2 (R00014, EC 1.2.4.1). Catalysed by pyruvate dehydrogenase E1 component subunit alpha: pdhA (L8T27_006415); pyruvate dehydrogenase E1 component subunit beta: L8T27_006420.
  2-(alpha-Hydroxyethyl)thiamine diphosphate + Enzyme N6-(lipoyl)lysine <=> [Dihydrolipoyllysine-residue acetyltransferase] S-acetyldihydrolipoyllysine + Thiamin diphosphate (R03270, EC 1.2.4.1). Catalysed by pyruvate dehydrogenase E1 component subunit alpha: pdhA; pyruvate dehydrogenase E1 component subunit beta: L8T27_006420.
  Enzyme N6-(dihydrolipoyl)lysine <=> Enzyme N6-(lipoyl)lysine. Enzyme N6-(dihydrolipoyl)lysine + NAD+ <=> Enzyme N6-(lipoyl)lysine + NADH + H+ (R07618, EC 1.8.1.4). Catalysed by dihydrolipoyl dehydrogenase: lpdA (L8T27_006430), lpdA (L8T27_010395), lpdA (L8T27_012975).
  alpha-D-Glucose <=> beta-D-Glucose (R01602, EC 5.1.3.3). Catalysed by aldose 1-epimerase: L8T27_005140.
  Ethanol <=> Acetaldehyde. Ethanol + NAD+ <=> Acetaldehyde + NADH + H+ (R00754, EC 1.1.1.1). Catalysed by acetaldehyde dehydrogenase / alcohol dehydrogenase: adhE (L8T27_016580); alcohol dehydrogenase, propanol-preferring: adhP (L8T27_019210).
  D-Glucose => alpha-D-Glucose 6-phosphate. Protein N(pi)-phospho-L-histidine + D-Glucose <=> Protein histidine + alpha-D-Glucose 6-phosphate (R02738, EC 2.7.1.199). Catalysed by glucose PTS system EIICBA or EIICB component: ptsG (L8T27_001950).
  Salicin 6-phosphate => beta-D-Glucose 6-phosphate. Salicin 6-phosphate + H2O <=> Salicyl alcohol + beta-D-Glucose 6-phosphate (R05134, EC 3.2.1.86). Catalysed by 6-phospho-beta-glucosidase: L8T27_018000, L8T27_018630; 6-phospho-beta-glucosidase: L8T27_005000, L8T27_019920, L8T27_022805, L8T27_023625.
  Arbutin 6-phosphate => beta-D-Glucose 6-phosphate. Arbutin 6-phosphate + H2O <=> Hydroquinone + beta-D-Glucose 6-phosphate (R05133, EC 3.2.1.86). Catalysed by 6-phospho-beta-glucosidase: L8T27_018000, L8T27_018630; 6-phospho-beta-glucosidase: L8T27_005000, L8T27_019920, L8T27_022805, L8T27_023625.

Modules complete in this genome
  Glycolysis, core module involving three-carbon compounds (M00002)
  Glycolysis (Embden-Meyerhof pathway), glucose => pyruvate (M00001)
